Pentose and glucuronate interconversion in Sphingobacterium paramultivorum

Class: Carbohydrate metabolism. Proteins placed by automatic annotation (unreviewed entries).

Member: glucuronate isomerase (EC 5.3.1.12). Genes: uxaC (HS960_21530, A0A7G5E7V2)
  D-glucuronate = D-fructuronate [RHEA:13049]
  aldehydo-D-galacturonate = keto-D-tagaturonate [RHEA:27702]
Member: mannonate dehydratase (EC 4.2.1.8). Genes: uxuA (HS960_13060, A0A7G5E3E4)
  D-mannonate = 2-dehydro-3-deoxy-D-gluconate + H2O [RHEA:20097]
